Viral life cycle - HIV-1 - Mycteria americana (wood stork)
KEGG pathway mame03250
Organism: Mycteria americana (wood stork) (Eukaryotes > Animals > Birds > other Neoaves)
Genes are placed on KEGG's reference pathway by orthology. The organism may not use every step.
Only part of this genome's gene assignments is listed here.
Class: Genetic Information Processing > Information processing in viruses

Interactions and regulation (reference wiring, genes placed by orthology):
  HGS binds TSG101.
  PPIA binds TNPO3.
  TNPO3 binds CPSF6/CPSF7.
  CPSF6/CPSF7 binds TNPO3.
  TNPO3 binds PPIA.
  AFF4 binds CDK9, CCNT2/CCNT1 and MLLT1/MLLT3.
  CDK9 phosphorylates NELFA/NELFB and SUPT4H1/SUPT5H.

Genes:
  FURIN (142411896): furin [K01349; EC 3.4.21.75]
  CDK9 (142418198): cyclin-dependent kinase 9 [K02211; EC 2.7.11.22, 2.7.11.23]
  PPIA (142420056): peptidyl-prolyl cis-trans isomerase A (cyclophilin A) [K03767; EC 5.2.1.8]
  142406637: C-C chemokine receptor type 5-like [K04180]
  CXCR4 (142414387): C-X-C chemokine receptor type 4 [K04189]
  EP300 (142409009): E1A/CREB-binding protein [K04498; EC 2.3.1.48]
  CREBBP (142416207): E1A/CREB-binding protein [K04498; EC 2.3.1.48]
  KAT2B (142405548): histone acetyltransferase [K06062; EC 2.3.1.48]
  KAT2A (142419676): histone acetyltransferase [K06062; EC 2.3.1.48]
  CD4 (142404775): T-cell surface glycoprotein CD4 [K06454]
  PIN1 (142421347): peptidyl-prolyl cis-trans isomerase NIMA-interacting 1 [K09578; EC 5.2.1.8]
  MAP1B (142402633): microtubule-associated protein 1 [K10429]
  MAP1A (142411905): microtubule-associated protein 1 [K10429]
  MAP1S (142420454): microtubule-associated protein 1 [K10429]
  SMARCB1 (142416379): SWI/SNF-related matrix-associated actin-dependent regulator of chromatin subfamily B member 1 [K11648]
  RGPD4 (142420813): E3 SUMO-protein ligase RanBP2 [K12172; EC 2.3.2.-]
  HGS (142417919): hepatocyte growth factor-regulated tyrosine kinase substrate [K12182]
  TSG101 (142410201): ESCRT-I complex subunit TSG101 [K12183]
  CHMP6 (142417750): charged multivesicular body protein 6 [K12195]
  PDCD6IP (142405661): programmed cell death 6-interacting protein [K12200]
  XPO1 (142407438): exportin-1 [K14290]
  NUP153 (142405801): nuclear pore complex protein Nup153 [K14296]
  CPSF6 (142406462): cleavage and polyadenylation specificity factor subunit 6/7 [K14398]
  CPSF7 (142410002): cleavage and polyadenylation specificity factor subunit 6/7 [K14398]
  142404862: interferon-induced GTP-binding protein Mx [K14754]
  SUPT4H1 (142417247): transcription elongation factor SPT4 [K15171]
  SUPT5H (142403773): transcription elongation factor SPT5 [K15172]
  NELFA (142408884): negative elongation factor A [K15179]
  NELFB (142418163): negative elongation factor B [K15180]
  AFF4 (142413597): AF4/FMR2 family member 4 [K15185]
  MLLT1 (142420558): YEATS domain-containing protein 1/3 [K15187]
  MLLT3 (142422004): YEATS domain-containing protein 1/3 [K15187]
  CCNT2 (142414237): cyclin T [K15188]
  CCNT1 (142420982): cyclin T [K15188]
  TNPO3 (142413738): transportin-3 [K15436]
  BICD1 (142410711): protein bicaudal D [K18739]
  BICD2 (142415771): protein bicaudal D [K18739]
  SAMHD1 (142416841): deoxynucleoside triphosphate triphosphohydrolase SAMHD1 [K22544; EC 3.1.5.-]
  MDFIC (142405738): MyoD family inhibitor domain-containing protein [K27688]
